Organism: Sphingomonas sanxanigenens DSM 19645 = NX02. Proteins placed by automatic annotation (unreviewed entries).

Member: apolipoprotein N-acyltransferase (EC 2.3.1.269). Genes: lnt (NX02_28195, W0AJB1)
  N-terminal S-1,2-diacyl-sn-glyceryl-L-cysteinyl-[lipoprotein] + a glycerophospholipid = N-acyl-S-1,2-diacyl-sn-glyceryl-L-cysteinyl-[lipoprotein] + a 2-acyl-sn-glycero-3-phospholipid + H(+) [RHEA:48228]

Pathway: lipoprotein biosynthesis (N-acyl transfer) (protein modification) in Sphingomonas sanxanigenens DSM 19645 = NX02.
